DTDP-L-rhamnose biosynthesis in Flexilinea flocculi

Class: Carbohydrate biosynthesis. Proteins placed by automatic annotation (unreviewed entries).

Member: dTDP-4-dehydrorhamnose 3,5-epimerase (EC 5.1.3.13). Genes: ATC1_1211 (A0A0K8P9Z8), ATC1_123 (A0A0K8PAC7)
  dTDP-4-dehydro-6-deoxy-alpha-D-glucose = dTDP-4-dehydro-beta-L-rhamnose [RHEA:16969]
Other members. Genes: ATC1_128 (A0A0K8PAD2), ATC1_131789 (A0A0S7BWB5)
